Organism: Epilithonimonas xixisoli. Proteins placed by automatic annotation (unreviewed entries).

Sub-pathway: CMP-3-deoxy-D-manno-octulosonate from 3-deoxy-D-manno-octulosonate and CTP
Step 1 of 1: 3-deoxy-manno-octulosonate cytidylyltransferase (EC 2.7.7.38). Genes: kdsB (B0I22_1150, A0A4R8IBD4)
  3-deoxy-alpha-D-manno-oct-2-ulosonate + CTP = CMP-3-deoxy-beta-D-manno-octulosonate + diphosphate [RHEA:23448]

Pathway: CMP-3-deoxy-D-manno-octulosonate biosynthesis (nucleotide-sugar biosynthesis) in Epilithonimonas xixisoli.
